MapMan bin: RNA biosynthesis > RNA polymerase II-dependent transcription > RNA polymerase-II assembly and nuclear import > nuclear import factor (RIMA)
Species: Oryza brachyantha
Database: MapMan bin assignment (PLAZA 5.0)
Identifier: 15.3.1.2
Parent bin: RNA biosynthesis > RNA polymerase II-dependent transcription > RNA polymerase-II assembly and nuclear import

Genes assigned to this bin (1):
- OB05G12290
